Organism: Regulus satrapa. Proteins placed by automatic annotation (unreviewed entries).

Other members. Genes: Th_2 (REGSAT_R01771, A0A7K4Y227)

Pathway: dopamine biosynthesis (catecholamine biosynthesis) in Regulus satrapa.
